Molybdopterin biosynthesis in Ignavibacterium album JCM 16511

Genome GCF_000258405.1 (Other_Bacteria); 4 of 12 orthologous groups present.

- MoaA, GTP 3',8-cyclase MoaA (COG2896; EC 4.1.99.22): IALB_RS06155 (WP_014560118.1, 330 aa), IALB_RS13915 (WP_014561651.1, 331 aa)
  GTP + AH2 + S-adenosyl-L-methionine = (8S)-3',8-cyclo-7,8-dihydroguanosine 5'-triphosphate + 5'-deoxyadenosine + L-methionine + A + H(+)
- MoaC, Molybdenum cofactor biosynthesis enzyme MoaC (COG0315; EC 4.6.1.17): IALB_RS13910 (WP_041294186.1, 164 aa)
  (8S)-3',8-cyclo-7,8-dihydroguanosine 5'-triphosphate = cyclic pyranopterin phosphate + diphosphate
- MobA, Molybdopterin-guanine dinucleotide biosynthesis protein A (COG0746; EC 2.7.7.77): IALB_RS13895 (WP_014561647.1, 200 aa)
  Mo-molybdopterin + GTP + H(+) = Mo-molybdopterin guanine dinucleotide + diphosphate
- MoeA, Molybdopterin Mo-transferase (COG0303; EC 2.10.1.1): IALB_RS13900 (WP_014561648.1, 400 aa)
  adenylyl-molybdopterin + molybdate = Mo-molybdopterin + AMP + H(+)
Not found in this genome: ModA (COG0725), ModB (COG4149), ModC (COG4148), MoaE (COG0314), MoaD (COG1977), MobB (COG1763), ThiF (COG0476), MoaB (COG0521)
